UDP-N-acetyl-alpha-D-glucosamine biosynthesis in Micromonospora sagamiensis

Class: Nucleotide-sugar biosynthesis. Proteins placed by automatic annotation (unreviewed entries).

Sub-pathway: UDP-N-acetyl-alpha-D-glucosamine from N-acetyl-alpha-D-glucosamine 1-phosphate
Step 1 of 1: UDP-N-acetylglucosamine diphosphorylase (EC 2.7.7.23); glucosamine-1-phosphate N-acetyltransferase (EC 2.3.1.157). Genes: glmU (JD81_04950, A0A562WML8)
  N-acetyl-alpha-D-glucosamine 1-phosphate + UTP + H(+) = UDP-N-acetyl-alpha-D-glucosamine + diphosphate [RHEA:13509]
  alpha-D-glucosamine 1-phosphate + acetyl-CoA = N-acetyl-alpha-D-glucosamine 1-phosphate + CoA + H(+) [RHEA:13725]
